Arginine and proline metabolism - Falco rusticolus (gyrfalcon)
KEGG pathway frs00330
Organism: Falco rusticolus (gyrfalcon) (Eukaryotes > Animals > Birds > Falconiformes)
Genes are placed on KEGG's reference pathway by orthology. The organism may not use every step.
Only part of this genome's gene assignments is listed here.
Class: Metabolism > Amino acid metabolism

Creatine pathway (module M00047, complete in this genome)
1. L-Arginine <=> Guanidinoacetate. L-Arginine + Glycine <=> L-Ornithine + Guanidinoacetate (R00565, EC 2.1.4.1). Catalysed by glycine amidinotransferase: GATM (119151660).
2. Guanidinoacetate => Creatine. S-Adenosyl-L-methionine + Guanidinoacetate <=> S-Adenosyl-L-homocysteine + Creatine (R01883, EC 2.1.1.2). Catalysed by guanidinoacetate N-methyltransferase: GAMT (119146621).
3. Creatine => Phosphocreatine. ATP + Creatine <=> ADP + Phosphocreatine (R01881, EC 2.7.3.2). Catalysed by creatine kinase: CKMT2 (119141902), 119151176, CKB (119151334).
4. Phosphocreatine => Creatinine. Phosphocreatine <=> Creatinine + Orthophosphate (R07420). Non-enzymatic.

Polyamine biosynthesis, arginine => ornithine => putrescine (module M00134, complete in this genome)
1. L-Arginine => L-Ornithine. L-Arginine + H2O <=> L-Ornithine + Urea (R00551, EC 3.5.3.1). Catalysed by arginase: ARG2 (119150919).
2. L-Ornithine => Putrescine. L-Ornithine <=> Putrescine + CO2 (R00670, EC 4.1.1.17). Catalysed by ornithine decarboxylase: ODC1 (119150005).

Proline biosynthesis, glutamate => proline (module M00015, partly present)
1. L-Glutamate => L-Glutamyl 5-phosphate. ATP + L-Glutamate <=> ADP + L-Glutamyl 5-phosphate (R00239, EC 2.7.2.11). Catalysed by delta-1-pyrroline-5-carboxylate synthetase: ALDH18A1 (119153304).
2. L-Glutamyl 5-phosphate => L-Glutamate 5-semialdehyde. L-Glutamate 5-semialdehyde + Orthophosphate + NADP+ <=> L-Glutamyl 5-phosphate + NADPH + H+ (R03313, EC 1.2.1.41). Catalysed by delta-1-pyrroline-5-carboxylate synthetase: ALDH18A1.
3. L-Glutamate 5-semialdehyde <=> (S)-1-Pyrroline-5-carboxylate. L-Glutamate 5-semialdehyde <=> (S)-1-Pyrroline-5-carboxylate + H2O (R03314). Non-enzymatic.
4. (S)-1-Pyrroline-5-carboxylate <=> L-Proline. Reaction R01251.

Further reactions
- L-Arginine => Agmatine. L-Arginine <=> Agmatine + CO2 (R00566, EC 4.1.1.19). Catalysed by arginine decarboxylase: AZIN2 (119143971).
- S-Adenosyl-L-methionine => S-Adenosylmethioninamine. S-Adenosyl-L-methionine + H+ <=> S-Adenosylmethioninamine + CO2 (R00178, EC 4.1.1.50). Catalysed by S-adenosylmethionine decarboxylase: AMD1 (119149670).
- N4-Acetylaminobutanal => 4-Acetamidobutanoate. N4-Acetylaminobutanal + NAD+ + H2O <=> 4-Acetamidobutanoate + NADH + H+ (R05050, EC 1.2.1.3). Catalysed by aldehyde dehydrogenase family 9 member A1: ALDH9A1 (119155561); aldehyde dehydrogenase family 7 member A1: ALDH7A1 (119141244).
- L-Proline => (S)-1-Pyrroline-5-carboxylate. L-Proline + Quinone <=> (S)-1-Pyrroline-5-carboxylate + Hydroquinone (R01253, EC 1.5.5.2). Catalysed by proline dehydrogenase: 119142341.
- L-Arginine => N(omega)-Hydroxyarginine. L-Arginine + Oxygen + NADPH + H+ <=> N(omega)-Hydroxyarginine + NADP+ + H2O (R00558, EC 1.14.13.39). Catalysed by nitric-oxide synthase, brain: NOS1 (119147323); nitric-oxide synthase, inducible: NOS2 (119159047); nitric-oxide synthase, endothelial: NOS3 (119146492).
- N(omega)-Hydroxyarginine => Nitric oxide. NADPH + 2 N(omega)-Hydroxyarginine + 2 Oxygen + H+ <=> NADP+ + 2 Nitric oxide + 2 L-Citrulline + 2 H2O (R00111, EC 1.14.13.39). Catalysed by nitric-oxide synthase, brain: NOS1; nitric-oxide synthase, inducible: NOS2; nitric-oxide synthase, endothelial: NOS3.
- 4-Aminobutanoate => 4-Guanidinobutanoate. L-Arginine + 4-Aminobutanoate <=> L-Ornithine + 4-Guanidinobutanoate (R01989, EC 2.1.4.1). Catalysed by glycine amidinotransferase: GATM.
- 4-Aminobutanoate => Homocarnosine. Homocarnosine + H2O <=> 4-Aminobutanoate + L-Histidine (R01992, EC 3.4.13.18, 3.4.13.20). Catalysed by beta-Ala-His dipeptidase: CNDP1 (119144831); cytosolic nonspecific dipeptidase: CNDP2 (119144724).
- 4-Aminobutyraldehyde => 4-Aminobutanoate. 4-Aminobutyraldehyde + NADP+ + H2O <=> 4-Aminobutanoate + NADPH + H+ (R01986, EC 1.2.1.3). Catalysed by aldehyde dehydrogenase family 9 member A1: ALDH9A1; aldehyde dehydrogenase family 7 member A1: ALDH7A1.
- 4-Aminobutyraldehyde => 4-Aminobutanoate. 4-Aminobutyraldehyde + NAD+ + H2O <=> 4-Aminobutanoate + NADH + H+ (R02549, EC 1.2.1.3). Catalysed by aldehyde dehydrogenase family 9 member A1: ALDH9A1; aldehyde dehydrogenase family 7 member A1: ALDH7A1.
- S-Adenosylmethioninamine + Spermidine => Spermine. S-Adenosylmethioninamine + Spermidine <=> 5'-Methylthioadenosine + Spermine (R02869, EC 2.5.1.22). Catalysed by spermine synthase: SMS (119143192).
- L-erythro-4-Hydroxyglutamate => (4R)-4-Hydroxy-2-oxoglutarate. L-erythro-4-Hydroxyglutamate + 2-Oxoglutarate <=> (4R)-4-Hydroxy-2-oxoglutarate + L-Glutamate (R05052, EC 2.6.1.1). Catalysed by aspartate aminotransferase, mitochondrial: GOT2 (119157735).
- (4R)-4-Hydroxy-2-oxoglutarate => Glyoxylate + Pyruvate. (4R)-4-Hydroxy-2-oxoglutarate <=> Pyruvate + Glyoxylate (R00471, EC 4.1.3.16). Catalysed by 4-hydroxy-2-oxoglutarate aldolase: HOGA1 (119153409).
- D-Proline => 1-Pyrroline-2-carboxylate. D-Proline + Oxygen <=> 1-Pyrroline-2-carboxylate + Hydrogen peroxide (R02894, EC 1.4.3.3). Catalysed by D-amino-acid oxidase: DAO (119142549).

Modules complete in this genome
- Polyamine biosynthesis, arginine => ornithine => putrescine (M00134)
- Creatine pathway (M00047)
